Hydrogen sulfide biosynthesis in Peribacillus deserti

Class: Sulfur metabolism. Proteins placed by automatic annotation (unreviewed entries).

Sub-pathway: sulfite from sulfate
Step 1 of 3: sulfate adenylyltransferase (EC 2.7.7.4). Genes: sat (CUU66_00240, A0A2N5MC61)
  sulfate + ATP + H(+) = adenosine 5'-phosphosulfate + diphosphate [RHEA:18133]
Step 2 of 3: adenylyl-sulfate kinase (EC 2.7.1.25). Genes: cysC (CUU66_16620, A0A2N5M3A3), cysC (CUU66_11060, A0A2N5M644), cysC (CUU66_00235, A0A2N5MC11)
  adenosine 5'-phosphosulfate + ATP = 3'-phosphoadenylyl sulfate + ADP + H(+) [RHEA:24152]

Sub-pathway: hydrogen sulfide from sulfite (NADPH route)
Step 1 of 1: assimilatory sulfite reductase (NADPH) (EC 1.8.1.2). Genes: cysI (CUU66_21280, A0A2N5M0Q0)
  hydrogen sulfide + 3 NADP(+) + 3 H2O = sulfite + 3 NADPH + 4 H(+) [RHEA:13801]
